Urea cycle in Lachnospira pectinoschiza M83
Subsystem of AGORA2 Lachnospira pectinoschiza M83, a genome-scale metabolic model of Lachnospira pectinoschiza M83, version 2.01. It holds 5 reactions and 4 genes.
Reactions are grouped by the subsystem they have in other AGORA2 strains.

- Acetyl-CoA + L-glutamate → N-acetyl-L-glutamate(2-) + CoA + H+ in the cytoplasm. N-acetylglutamate synthase (EC 2.3.1.1), encoded by BLQ66_RS08785.
- 2-acetamido-5-oxopentanoate + NADP+ + phosphate ⇌ N-acetyl-L-gamma-glutamyl phosphate(3-) + H+ + NADPH in the cytoplasm. N-acetyl-g-glutamyl-phosphate reductase (EC 1.2.1.38), encoded by BLQ66_RS08780.
- L-Glutamate 5-semialdehyde → 1-Pyrroline-5-carboxylate + H2O + H+ in the cytoplasm. L-Glutamate 5-Semialdehyde Dehydratase (Spontaneous), no gene assigned.
- Carbamoyl phosphate + Ornithine ⇌ L-citrulline + H+ + phosphate in the cytoplasm. ornithine carbamoyltransferase (EC 2.1.3.3), encoded by BLQ66_RS01265.
- S-Adenosylmethioninamine + Putrescine → 5-Methylthioadenosine + H+ + Spermidine in the cytoplasm. Spermidine Synthase (EC 2.5.1.16), encoded by BLQ66_RS08415.

Genes: BLQ66_RS08785, BLQ66_RS08780, BLQ66_RS01265, BLQ66_RS08415